L-lysine biosynthesis via DAP pathway in Calocera cornea HHB12733

Class: Amino-acid biosynthesis. Proteins placed by automatic annotation (unreviewed entries).

Sub-pathway: (S)-tetrahydrodipicolinate from L-aspartate
Step 2 of 4: aspartate-semialdehyde dehydrogenase (EC 1.2.1.11). Genes: CALCODRAFT_465113 (A0A165IPH1)
  L-aspartate 4-semialdehyde + phosphate + NADP(+) = 4-phospho-L-aspartate + NADPH + H(+) [RHEA:24284]
